Organism: Canis lupus familiaris
Source: Rat Genome Database Pathway Ontology annotations
Evidence codes: ISO sequence orthology

Genes annotated directly: ISO from SMPDB (59):
- ABCC8 (ATP binding cassette subfamily C member 8)
- ABCC9 (ATP binding cassette subfamily C member 9)
- ADRB1 (adrenoceptor beta 1)
- AGTR1 (angiotensin II receptor type 1)
- ALG10 (ALG10 alpha-1,2-glucosyltransferase)
- ATP1A1 (ATPase Na+/K+ transporting subunit alpha 1)
- ATP1A3 (ATPase Na+/K+ transporting subunit alpha 3)
- ATP1A4 (ATPase Na+/K+ transporting subunit alpha 4)
- ATP1B1 (ATPase Na+/K+ transporting subunit beta 1)
- ATP1B2 (ATPase Na+/K+ transporting subunit beta 2)
- ATP1B3 (ATPase Na+/K+ transporting subunit beta 3)
- ATP1B4 (ATPase Na+/K+ transporting family member beta 4)
- ATP2A2 (ATPase sarcoplasmic/endoplasmic reticulum Ca2+ transporting 2)
- CACNA1C (calcium voltage-gated channel subunit alpha1 C)
- CACNA1G (calcium voltage-gated channel subunit alpha1 G)
- CACNA1H (calcium voltage-gated channel subunit alpha1 H)
- CACNA2D2 (calcium voltage-gated channel auxiliary subunit alpha2delta 2)
- CACNB1 (calcium voltage-gated channel auxiliary subunit beta 1)
- CALM1 (calmodulin 1)
- CHRM2 (cholinergic receptor muscarinic 2)
- DLG1 (discs large MAGUK scaffold protein 1)
- FXYD2 (FXYD domain containing ion transport regulator 2)
- HCN4 (hyperpolarization activated cyclic nucleotide gated potassium channel 4)
- ITPR1 (inositol 1,4,5-trisphosphate receptor type 1)
- KCNA5 (potassium voltage-gated channel subfamily A member 5)
- KCND3 (potassium voltage-gated channel subfamily D member 3)
- KCNE1 (potassium voltage-gated channel subfamily E regulatory subunit 1)
- KCNE2 (potassium voltage-gated channel subfamily E regulatory subunit 2)
- KCNH2 (potassium voltage-gated channel subfamily H member 2)
- KCNIP2 (potassium voltage-gated channel interacting protein 2)
- KCNJ11 (potassium inwardly rectifying channel subfamily J member 11)
- KCNJ2 (potassium inwardly rectifying channel subfamily J member 2)
- KCNJ3 (potassium inwardly rectifying channel subfamily J member 3)
- KCNJ4 (potassium inwardly rectifying channel subfamily J member 4)
- KCNJ5 (potassium inwardly rectifying channel subfamily J member 5)
- KCNJ8 (potassium inwardly rectifying channel subfamily J member 8)
- KCNK1 (potassium two pore domain channel subfamily K member 1)
- KCNQ1 (potassium voltage-gated channel subfamily Q member 1)
- MYLK (myosin light chain kinase)
- PLCB1 (phospholipase C beta 1)
- PLN (phospholamban)
- PRKACA (protein kinase cAMP-activated catalytic subunit alpha)
- PRKAR1A (protein kinase cAMP-dependent type I regulatory subunit alpha)
- RYR2 (ryanodine receptor 2)
- SCN5A (sodium voltage-gated channel alpha subunit 5)
- SLC8A1 (solute carrier family 8 member A1)
- SNTA1 (syntrophin alpha 1)
- SNTB1 (syntrophin beta 1)
- SNTB2 (syntrophin beta 2)
- TNNC1 (troponin C1, slow skeletal and cardiac type)
- TNNC2 (troponin C2, fast skeletal type)
- TNNI1 (troponin I1, slow skeletal type)
- TNNI2 (troponin I2, fast skeletal type)
- TNNI3 (troponin I3, cardiac type)
- TNNT1 (troponin T1, slow skeletal type)
- TNNT2 (troponin T2, cardiac type)
- TNNT3 (troponin T3, fast skeletal type)
- TPM1 (tropomyosin 1)
- TPM2 (tropomyosin 2)

Pathway: levobunolol pharmacodynamics pathway
The pathway of levobunolol-target interaction and of the biochemical or physiological responses to drug. The drug is a non-selective antagonist of beta adrenergic used in the treatment of glaucoma. Genetic variations can cause differences in the response of the organism to the drug.
Identifier: PW:0002309
Parent terms: is a levobunolol drug pathway
